# Cell cycle organisation > DNA replication > preinitiation > MCM replicative DNA helicase complex > component MCM5

Organism: Tarenaya hassleriana
Source: MapMan bin assignment (PLAZA 5.0)

Genes assigned to this bin (1):
- THA.LOC104808931

Identifier: 13.2.1.2.4
Parent bin: Cell cycle organisation > DNA replication > preinitiation > MCM replicative DNA helicase complex
